Protein homeostasis > autophagy > nucleation complexes
Erigeron canadensis, MapMan bin assignment (PLAZA 5.0)

Identifier: 19.3.2
Parent bin: Protein homeostasis > autophagy
Child terms with annotated genes: Protein homeostasis > autophagy > nucleation complexes > phosphatidylinositol 3-kinase component VPS34/PI3K (1); Protein homeostasis > autophagy > nucleation complexes > regulatory component VPS30/ATG6 (1); Protein homeostasis > autophagy > nucleation complexes > auxiliary ATG6-stability component TRAF1 (3); Protein homeostasis > autophagy > nucleation complexes > regulatory kinase component VPS15 (1); Protein homeostasis > autophagy > nucleation complexes > complex-I component ATG14 (1); Protein homeostasis > autophagy > nucleation complexes > complex-II component VPS38/UVRAG (2)

Protein homeostasis > autophagy > nucleation complexes > phosphatidylinositol 3-kinase component VPS34/PI3K (1):
- ECA246G3761

Protein homeostasis > autophagy > nucleation complexes > regulatory component VPS30/ATG6 (1):
ECA248G0182

Protein homeostasis > autophagy > nucleation complexes > auxiliary ATG6-stability component TRAF1 (3):
ECA240G2732 ECA240G1645 ECA233G3249

Protein homeostasis > autophagy > nucleation complexes > regulatory kinase component VPS15 (1):
- ECA240G2374

Protein homeostasis > autophagy > nucleation complexes > complex-I component ATG14 (1):
ECA246G3782

Protein homeostasis > autophagy > nucleation complexes > complex-II component VPS38/UVRAG (2):
- ECA233G3015
- ECA238G0855
